A KEGG organism pathway
Organism: Pseudophryne corroboree (corroboree frog) (Eukaryotes > Animals > Amphibians > Anura)
Derived from the reference map by orthology, which does not show that the pathway is active here.

[Interactions and regulation (reference wiring, genes placed by orthology)]
* NCBP1 binds NCBP2 and UPF1.
* NUDT21 binds CPSF6.
* The complex of FIP1L1 + CPSF3 + CPSF2 + CPSF4/CPSF4L binds the complex of PPP1CB/PPP1CC/134945865 [PPP1C] + SSU72.
* SYMPK binds the complex of CSTF1 + CSTF2 + CSTF3.
* MSI1 binds PABPC1/PABPC4/PABPC1L.
* The complex of UPF1 + UPF2 binds GSPT1.
* GSPT1 binds PABPC1/PABPC4/PABPC1L.
* SMG1 binds PPP2CB group (PPP2CB, PPP2CA, PPP2R1A, PPP2R1B, PPP2R2C, PPP2R2B, PPP2R2A, PPP2R2D, PPP2R3C, PPP2R5A, PPP2R5B, PPP2R5E, PPP2R5C, 135019305 [PPP2R3]) and SMG7.
* SMG1 activates UPF1 by phosphorylation and binding.
* SMG7 binds SMG5 and UPF1.
* SMG5 binds UPF1.
* PPP2CB group binds SMG5.

[Genes]
* GSPT1 (134945207): peptide chain release factor subunit 3 [K03267]
* PPP2R1A (134965927): serine/threonine-protein phosphatase 2A regulatory subunit A [K03456]
* PPP2R1B (134966484): serine/threonine-protein phosphatase 2A regulatory subunit A [K03456]
* PPP2R2C (134928176): serine/threonine-protein phosphatase 2A regulatory subunit B [K04354]
* PPP2R2B (134933130): serine/threonine-protein phosphatase 2A regulatory subunit B [K04354]
* PPP2R2A (134936677): serine/threonine-protein phosphatase 2A regulatory subunit B [K04354]
* PPP2R2D (135056705): serine/threonine-protein phosphatase 2A regulatory subunit B [K04354]
* PPP2CB (134913992): serine/threonine-protein phosphatase 2A catalytic subunit [K04382; EC 3.1.3.16]
* PPP2CA (134933479): serine/threonine-protein phosphatase 2A catalytic subunit [K04382; EC 3.1.3.16]
* SYMPK (134949693): symplekin [K06100]
* PPP1CB (134910641): serine/threonine-protein phosphatase PP1 catalytic subunit [K06269; EC 3.1.3.16]
* 134945865: serine/threonine-protein phosphatase PP1 catalytic subunit [K06269; EC 3.1.3.16]
* PPP1CC (135065950): serine/threonine-protein phosphatase PP1 catalytic subunit [K06269; EC 3.1.3.16]
* SMG1 (134945232): serine/threonine-protein kinase SMG1 [K08873; EC 2.7.11.1]
* SMG5 (134980194): protein SMG5 [K11125]
* PPP2R3C (134980884): serine/threonine-protein phosphatase 2A regulatory subunit B'' [K11583]
* 135019305: serine/threonine-protein phosphatase 2A regulatory subunit B'' [K11583]
* PPP2R5A (134910716): serine/threonine-protein phosphatase 2A regulatory subunit B' [K11584]
* PPP2R5B (134969112): serine/threonine-protein phosphatase 2A regulatory subunit B' [K11584]
* PPP2R5E (134980430): serine/threonine-protein phosphatase 2A regulatory subunit B' [K11584]
* PPP2R5C (134981298): serine/threonine-protein phosphatase 2A regulatory subunit B' [K11584]
* DDX39B (134949504): ATP-dependent RNA helicase UAP56/SUB2 [K12812; EC 5.6.2.7]
* RBM8A (134980167): RNA-binding protein 8A [K12876]
* MAGOH (134957208): protein mago nashi [K12877]
* ALYREF (135056267): THO complex subunit 4 [K12881]
* NCBP1 (134900435): nuclear cap-binding protein subunit 1 [K12882]
* NCBP2 (134909476): nuclear cap-binding protein subunit 2 [K12883]
* EIF4A3 (134910272): ATP-dependent RNA helicase [K13025; EC 5.6.2.7]
* PABPC1 (134928465): polyadenylate-binding protein [K13126]
* PABPC4 (135032142): polyadenylate-binding protein [K13126]
* PABPC1L (135055467): polyadenylate-binding protein [K13126]
* SRRM1 (135033082): serine/arginine repetitive matrix protein 1 [K13171]
* RNGTT (134909724): mRNA-capping enzyme [K13917; EC 2.7.7.50, 3.6.1.74]
* NXT2 (134948977): NTF2-related export protein 1/2 [K14285]
* SAP18 (135050553): histone deacetylase complex subunit SAP18 [K14324]
* RNPS1 (134945604): RNA-binding protein with serine-rich domain 1 [K14325]
* UPF1 (135042349): regulator of nonsense transcripts 1 [K14326; EC 5.6.2.5, 5.6.2.3]
* UPF2 (134932440): regulator of nonsense transcripts 2 [K14327]
* PAPOLA (134980633): poly(A) polymerase [K14376; EC 2.7.7.19]
* PABPN1 (134892483): polyadenylate-binding protein 2 [K14396]
* NUDT21 (134969471): cleavage and polyadenylation specificity factor subunit 5 [K14397]
* CPSF6 (134932777): cleavage and polyadenylation specificity factor subunit 6/7 [K14398]
* CLP1 (134983987): polyribonucleotide 5'-hydroxyl-kinase [K14399; EC 2.7.1.78]
* CPSF2 (134981221): cleavage and polyadenylation specificity factor subunit 2 [K14402]
* CPSF3 (134909046): cleavage and polyadenylation specificity factor subunit 3 [K14403; EC 3.1.27.-]
* CPSF4 (134945103): cleavage and polyadenylation specificity factor subunit 4 [K14404]
* CPSF4L (135057989): cleavage and polyadenylation specificity factor subunit 4 [K14404]
* FIP1L1 (134925617): pre-mRNA 3'-end-processing factor FIP1 [K14405]
* CSTF1 (135055224): cleavage stimulation factor subunit 1 [K14406]
* CSTF2 (134948756): cleavage stimulation factor subunit 2 [K14407]
* CSTF3 (134968910): cleavage stimulation factor subunit 3 [K14408]
* SMG7 (134957681): protein SMG7 [K14409]
* MSI1 (134886124): RNA-binding protein Musashi homolog 1 isoform X1 [K14411]
* HBS1L (134909942): elongation factor 1 alpha-like protein [K14416]
* SSU72 (134966341): RNA polymerase II subunit A C-terminal domain phosphatase SSU72 [K15544; EC 3.1.3.16]
* 134965789: ATP-dependent RNA helicase DDX19/DBP5 [K18655; EC 5.6.2.7]
* TARDBP (134982036): TAR DNA-binding protein 43 [K23600]

The pathway described above: mRNA surveillance pathway - Pseudophryne corroboree (corroboree frog)
KEGG pathway pcob03015
Class: Genetic Information Processing > Translation
